One subsystem of EMBL GEMs Methylocapsa palsarum NE2, a genome-scale metabolic model of Methylocapsa palsarum NE2: 131 reactions and 114 genes.
The model file names no subsystems; reactions are grouped by the subsystem or pathway that their identifiers have in BiGG, VMH, KEGG or MetaCyc, so a group may be only a fragment of its pathway.

reaction | equation | compartment | EC | gene rule | PMID
4-amino-4-deoxychorismate synthase | Chorismate + L-Glutamine -> 4-amino-4-deoxychorismate + L-Glutamate | cytosol | 2.6.1.85 | WP_091675834.1 and WP_091675838.1 | -
4-aminobenzoate synthase | 4-amino-4-deoxychorismate -> 4-Aminobenzoate + H+ + Pyruvate | cytosol | 4.1.3.38 | WP_091677855.1 | -
Dihydropteroate synthase | 4-Aminobenzoate + 6-hydroxymethyl-dihydropterin pyrophosphate -> Dihydropteroate + Diphosphate | cytosol | 2.5.1.15 | WP_091677286.1 | -
Dihydrofolate synthase | ATP + Dihydropteroate + L-Glutamate -> ADP + 7,8-Dihydrofolate + H+ + Phosphate | cytosol | 6.3.2.17 | WP_091682181.1 | -
Dihydrofolate reductase | 7,8-Dihydrofolate + H+ + NADPH <-> NADP+ + 5,6,7,8-Tetrahydrofolate | cytosol | 1.5.1.3 | WP_091682147.1 | -
1-deoxy-D-xylulose 5-phosphate synthase | Glyceraldehyde 3-phosphate + H+ + Pyruvate -> CO2 + 1-deoxy-D-xylulose 5-phosphate | cytosol | 2.2.1.7 | - | -
1-deoxy-D-xylulose reductoisomerase | 1-deoxy-D-xylulose 5-phosphate + H+ + NADPH -> 2-C-methyl-D-erythritol 4-phosphate + NADP+ | cytosol | 1.1.1.267 | WP_091677111.1 | -
2-C-methyl-D-erythritol 4-phosphate cytidylyltransferase | 2-C-methyl-D-erythritol 4-phosphate + CTP + H+ -> 4-(cytidine 5'-diphospho)-2-C-methyl-D-erythritol + Diphosphate | cytosol | 2.7.7.60 | - | -
4-(cytidine 5'-diphospho)-2-C-methyl-D-erythritol kinase | 4-(cytidine 5'-diphospho)-2-C-methyl-D-erythritol + ATP -> 2-phospho-4-(cytidine 5'-diphospho)-2-C-methyl-D-erythritol + ADP + H+ | cytosol | 2.7.1.148 | WP_091682286.1 | -
2-C-methyl-D-erythritol 2,4-cyclodiphosphate synthase | 2-phospho-4-(cytidine 5'-diphospho)-2-C-methyl-D-erythritol -> 2-C-methyl-D-erythritol 2,4-cyclodiphosphate + CMP | cytosol | 4.6.1.12 | WP_091680854.1 | -
2C-methyl-D-erythritol 2,4 cyclodiphosphate dehydratase | 2-C-methyl-D-erythritol 2,4-cyclodiphosphate + NADH -> 1-hydroxy-2-methyl-2-(E)-butenyl 4-diphosphate + H2O + NAD+ | cytosol | - | WP_091678039.1 or WP_091681575.1 | -
1-hydroxy-2-methyl-2-(E)-butenyl 4-diphosphate reductase (dmpp) | H+ + 1-hydroxy-2-methyl-2-(E)-butenyl 4-diphosphate + NADH -> Dimethylallyl diphosphate + H2O + NAD+ | cytosol | 1.17.1.2 | WP_091675621.1 or WP_091679066.1 or WP_091680389.1 | -
Dimethylallyltranstransferase | Dimethylallyl diphosphate + Isopentenyl diphosphate -> Geranyl diphosphate + Diphosphate | cytosol | 2.5.1.1 | WP_091679051.1 or WP_091682290.1 or WP_091684881.1 | -
Geranyltranstransferase | Geranyl diphosphate + Isopentenyl diphosphate -> Farnesyl diphosphate + Diphosphate | cytosol | 2.5.1.10 | WP_091679051.1 or WP_091682290.1 or WP_091684849.1 | -
Heme O synthase | Farnesyl diphosphate + H2O + Protoheme -> Heme O + Diphosphate | cytosol | 2.5.1.- | WP_091679632.1 | -
Octaprenyl pyrophosphate synthase | Farnesyl diphosphate + 5 Isopentenyl diphosphate -> All-trans-Octaprenyl diphosphate + 5 Diphosphate | cytosol | 2.5.1.90 | WP_091682290.1 | -
1,4-dihydroxy-2-naphthoate octaprenyltransferase | 1,4-Dihydroxy-2-naphthoate + All-trans-Octaprenyl diphosphate -> 2-Demethylmenaquinone 8 + CO2 + H+ + Diphosphate | cytosol | - | - | -
S-adenosylmethione:2-demethylmenaquinone methyltransferase | 2-Demethylmenaquinone 8 + S-Adenosyl-L-methionine -> S-Adenosyl-L-homocysteine + H+ + Menaquinone 8 | cytosol | - | WP_091681198.1 | -
Undecaprenyl diphosphate synthase | Farnesyl diphosphate + 8 Isopentenyl diphosphate -> 8 Diphosphate + Undecaprenyl diphosphate | cytosol | 2.5.1, 2.5.1.31, 2.5.1. | WP_091677595.1 | -
1-hydroxy-2-methyl-2-(E)-butenyl 4-diphosphate reductase (ipdp) | H+ + 1-hydroxy-2-methyl-2-(E)-butenyl 4-diphosphate + NADH -> H2O + Isopentenyl diphosphate + NAD+ | cytosol | 1.17.1.2 | WP_091675621.1 or WP_091679066.1 or WP_091680389.1 | -
Pyridoxine 5'-phosphate synthase | 1-deoxy-D-xylulose 5-phosphate + NAD+ + O-Phospho-4-hydroxy-L-threonine -> CO2 + H+ + 2 H2O + NADH + Pyridoxine 5'-phosphate + Phosphate | cytosol | - | WP_091677191.1 and WP_091684555.1 | -
Pyridoxine 5'-phosphate oxidase | O2 + Pyridoxine 5'-phosphate -> Hydrogen peroxide + Pyridoxal 5'-phosphate | cytosol | 1.4.3.5 | WP_091682072.1 | -
D-alanine transaminase | D-Alanine + Pyridoxal 5'-phosphate -> Pyridoxamine 5'-phosphate + Pyruvate | cytosol | - | WP_091676656.1 | -
Hypothetical enyme | H2O + Pyridoxamine 5'-phosphate -> Phosphate + Pyridoxamine | cytosol | 3.1.3.74 | - | -
Pyridoxamine 5'-phosphate oxidase | H2O + O2 + Pyridoxamine 5'-phosphate -> Hydrogen peroxide + Ammonium + Pyridoxal 5'-phosphate | cytosol | 1.4.3.5 | WP_091682072.1 | -
Alanine transaminase | L-Alanine + Pyridoxal 5'-phosphate -> Pyridoxamine 5'-phosphate + Pyruvate | cytosol | - | WP_091676656.1 | -
Thiazole phosphate synthesis | ATP + L-Cysteine + 1-deoxy-D-xylulose 5-phosphate + L-Tyrosine -> 4-Methyl-5-(2-phosphoethyl)-thiazole + L-Alanine + AMP + CO2 + H+ + H2O + Diphosphate + 4-Hydroxy-benzyl alcohol | cytosol | - | WP_091679760.1 or WP_091680835.1 | -
Thiamine-phosphate diphosphorylase | 2-Methyl-4-amino-5-hydroxymethylpyrimidine diphosphate + 4-Methyl-5-(2-phosphoethyl)-thiazole + H+ -> Diphosphate + Thiamin monophosphate | cytosol | 2.5.1.3 | WP_091679757.1 or WP_091685033.1 | -
Thiamine-phosphate kinase | ATP + Thiamin monophosphate -> ADP + Thiamine diphosphate | cytosol | 2.7.4.16 | WP_091680835.1 | -
Gamma-glutamylcysteine synthetase | ATP + L-Cysteine + L-Glutamate -> ADP + Gamma-L-Glutamyl-L-cysteine + H+ + Phosphate | cytosol | 6.3.2.2 | - | -
Glutathione synthetase | ATP + Gamma-L-Glutamyl-L-cysteine + Glycine -> ADP + Reduced glutathione + H+ + Phosphate | cytosol | 6.3.2.3 | WP_091682416.1 | -
Formaldehyde glutathione ligase (spontaneous) | Formaldehyde + Reduced glutathione <-> Hydroxymethylglutathione | cytosol | 4.4.1.22 | none (spontaneous) | -
Formaldehyde dehydrogenase | Hydroxymethylglutathione + NAD+ <-> S-Formylglutathione + H+ + NADH | cytosol | 1.1.1, 1.1.1.284 | WP_091682862.1 | -
S-Formylglutathione hydralase | S-Formylglutathione + H2O -> Formate + Reduced glutathione + H+ | cytosol | 3.1.2.12 | WP_091682864.1 | -
Glutathione oxidoreductase | Oxidized glutathione + H+ + NADPH <-> 2 Reduced glutathione + NADP+ | cytosol | 1.8.1.7 | WP_091682241.1 | -
Glutamyl-tRNA synthetase | ATP + L-Glutamate + TRNA (Glu) -> AMP + L-Glutamyl-tRNA(Glu) + Diphosphate | cytosol | 6.1.1.24 | WP_091679886.1 or WP_091682240.1 or WP_091685408.1 | -
Glutamyl-tRNA reductase | L-Glutamyl-tRNA(Glu) + H+ + NADPH -> L-Glutamate 1-semialdehyde + NADP+ + TRNA (Glu) | cytosol | 1.2.1.70 | - | -
Glutamate-1-semialdehyde aminotransferase | L-Glutamate 1-semialdehyde <-> 5-Amino-4-oxopentanoate | cytosol | 5.4.3.8 | WP_091680215.1 | -
Porphobilinogen synthase | 2 5-Amino-4-oxopentanoate -> H+ + 2 H2O + Porphobilinogen | cytosol | 4.2.1.24 | WP_091678350.1 | -
Hydroxymethylbilane synthase | H2O + 4 Porphobilinogen -> Hydroxymethylbilane + 4 Ammonium | cytosol | 4.3.1.8 | WP_091676915.1 | -
Uroporphyrinogen-III synthase | Hydroxymethylbilane -> H2O + Uroporphyrinogen III | cytosol | 4.2.1.75 | - | -
Uroporphyrinogen methyltransferase | 2 S-Adenosyl-L-methionine + Uroporphyrinogen III -> 2 S-Adenosyl-L-homocysteine + Dihydrosirohydrochlorin + H+ | cytosol | 2.1.1.107 | WP_091684976.1 | -
Sirohydrochlorin dehydrogenase (NAD) | Dihydrosirohydrochlorin + NAD+ -> H+ + NADH + Sirohydrochlorin | cytosol | 1.3.1.76 | WP_091684976.1 | -
Sirohydrochlorin ferrochelatase | Fe2+ + Sirohydrochlorin -> 3 H+ + Siroheme | cytosol | 4.99.1.4 | WP_091684976.1 | -
Uroporphyrinogen decarboxylase (uroporphyrinogen III) | 4 H+ + Uroporphyrinogen III -> 4 CO2 + Coproporphyrinogen III | cytosol | 4.1.1.37 | WP_091677304.1 | -
Coproporphyrinogen oxidase (O2 required) | Coproporphyrinogen III + 2 H+ + O2 -> 2 CO2 + 2 H2O + Protoporphyrinogen IX | cytosol | 1.3.3.3 | WP_091676858.1 | -
Protoporphyrinogen oxidase (aerobic) | 1.5 O2 + Protoporphyrinogen IX -> 3 H2O + Protoporphyrin | cytosol | 1.3.3.4 | WP_091675921.1 | -
Ferrochelatase | Fe2+ + Protoporphyrin -> 2 H+ + Protoheme | cytosol | 4.99.1.1 | WP_091680951.1 | -
Oxygen Independent coproporphyrinogen-III oxidase | 2 S-Adenosyl-L-methionine + Coproporphyrinogen III -> 2 CO2 + 2 5'-Deoxyadenosine + 2 L-Methionine + Protoporphyrinogen IX | cytosol | 1.3.99.22 | WP_091681010.1 or WP_091682996.1 or WP_091686699.1 | -
5'-deoxyadenosine nuclosidase | 5'-Deoxyadenosine + H2O -> 5'-deoxyribose + Adenine | cytosol | - | - | -
O-Phospho-4-hydroxy-L-threonine:2-oxoglutarate aminotransferase | L-Glutamate + 2-Oxo-3-hydroxy-4-phosphobutanoate <-> 2-Oxoglutarate + O-Phospho-4-hydroxy-L-threonine | cytosol | 2.6.1.52 | - | -
4-Hydroxy-L-threonine synthase | H2O + O-Phospho-4-hydroxy-L-threonine -> 4-Hydroxy-L-threonine + Phosphate | cytosol | 4.2.3.1 | WP_091679390.1 | -
4-Hydroxy-L-threonine kinase | 4-Hydroxy-L-threonine + ATP -> ADP + H+ + O-Phospho-4-hydroxy-L-threonine | cytosol | 2.7.1 | - | -
S-adenosylmethione:2-demthylmenaquinole methyltransferase (menaquinone 8) | 2-Demethylmenaquinol 8 + S-Adenosyl-L-methionine -> S-Adenosyl-L-homocysteine + H+ + Menaquinol 8 | cytosol | 2.1.1.163 | WP_091679203.1 or WP_091681198.1 | -
4-amino-2-methyl-5-phosphomethylpyrimidine synthetase | 5-amino-1-(5-phospho-D-ribosyl)imidazole + H2O -> 4-Amino-2-methyl-5-phosphomethylpyrimidine + 2 Formate + 4 H+ | cytosol | - | WP_091681150.1 | -
Phosphomethylpyrimidine kinase | 4-Amino-2-methyl-5-phosphomethylpyrimidine + ATP -> 2-Methyl-4-amino-5-hydroxymethylpyrimidine diphosphate + ADP | cytosol | 2.7.4.7 | WP_091685033.1 | -
4-amino-2-methyl-5-phosphomethylpyrimidine synthetase | 5-amino-1-(5-phospho-D-ribosyl)imidazole + H2O + NAD+ -> 4-Amino-2-methyl-5-phosphomethylpyrimidine + 2 Formate + 3 H+ + NADH | cytosol | - | WP_091681150.1 | -
Aspartate 1-decarboxylase | L-Aspartate + H+ -> Beta-Alanine + CO2 | cytosol | 4.1.1.15 | WP_091685292.1 | -
Pantothenate synthase | Beta-Alanine + ATP + (R)-Pantoate -> AMP + H+ + (R)-Pantothenate + Diphosphate | cytosol | 6.3.2.1 | WP_091679447.1 | -
Pantothenate kinase | ATP + (R)-Pantothenate -> D-4'-Phosphopantothenate + ADP + H+ | cytosol | 2.7.1.33 | WP_091675962.1 | -
Phosphopantothenate-cysteine ligase | D-4'-Phosphopantothenate + CTP + L-Cysteine -> N-((R)-4-Phosphopantothenoyl)-L-cysteine + CMP + H+ + Diphosphate | cytosol | 6.3.2.5 | WP_091681192.1 | -
Phosphopantothenoylcysteine decarboxylase | N-((R)-4-Phosphopantothenoyl)-L-cysteine + H+ -> CO2 + Pantetheine 4'-phosphate | cytosol | 4.1.1.36 | WP_091681192.1 | -
Pantetheine-phosphate adenylyltransferase | ATP + H+ + Pantetheine 4'-phosphate -> Dephospho-CoA + Diphosphate | cytosol | 2.7.7.3 | WP_091685679.1 | -
Dephospho-CoA kinase | ATP + Dephospho-CoA -> ADP + CoA + H+ | cytosol | 2.7.1.24 | WP_091675910.1 | -
L-aspartate oxidase | L-Aspartate + Fumarate -> H+ + Iminoaspartate + Succinate | cytosol | 1.5.99 | WP_091676307.1 | -
Quinolinate synthase | Dihydroxyacetone phosphate + Iminoaspartate -> 2 H2O + Phosphate + Quinolinate | cytosol | 2.5.1.72 | WP_091676303.1 | -
Nicotinate-nucleotide diphosphorylase (carboxylating) | 2 H+ + 5-Phospho-alpha-D-ribose 1-diphosphate + Quinolinate -> CO2 + Nicotinate D-ribonucleotide + Diphosphate | cytosol | 2.4.2.19 | WP_091677422.1 | -
L-aspartate oxidase | L-Aspartate + O2 -> H+ + Hydrogen peroxide + Iminoaspartate | cytosol | 1.4.3.16 | WP_091676307.1 | -
Biotin synthase (ala-L producing) | L-Cysteine + Dethiobiotin -> L-Alanine + Biotin + 2 H+ | cytosol | - | WP_091682006.1 | -
Biotin synthase | Dethiobiotin + 2 Sulfur <-> Biotin + Hydrogen sulfide | cytosol | 2.8.1.6 | - | -
Biotin synthase | S-Adenosyl-L-methionine + Dethiobiotin + Sulfur -> Biotin + 5'-Deoxyadenosine + H+ + L-Methionine | cytosol | 2.8.1.6 | WP_091682006.1 | -
Cyclic pyranopterin monophosphate synthase | GTP + H2O -> Cyclic pyranopterin monophosphate + Diphosphate | cytosol | 4.1.99.18 | - | -
Molybdopterin synthase | Cyclic pyranopterin monophosphate + Cu2+ + 2 MoaD Protein with thiocarboxylate -> 5 H+ + 2 MoaD Protein with carboxylate + Molybdopterin | cytosol | - | WP_091679127.1 and WP_091679130.1 | -
Molybdopterin synthase sulfurylase | ATP + H+ + MoaD Protein with carboxylate -> MoaD Protein with bound AMP + Diphosphate | cytosol | - | - | -
MoaD sulfuration (nadh, assumed) | IscS with bound sulfur + MoaD Protein with bound AMP + NADH -> AMP + IscS sulfur acceptor protein + MoaD Protein with thiocarboxylate + NAD+ | cytosol | - | - | -
ISC Cysteine desulfuration | L-Cysteine + IscS sulfur acceptor protein -> L-Alanine + IscS with bound sulfur | cytosol | - | WP_091676542.1 or WP_091681515.1 | -
ISC [2Fe-2S] regeneration | [2Fe-1S] desulfurated iron-sulfur cluster + IscS with bound sulfur + IscU scaffold protein -> 4 H+ + IscS sulfur acceptor protein + IscU with bound [2Fe-2S] cluster | cytosol | - | (WP_091676537.1 and WP_091676542.1) or (WP_091676537.1 and WP_091681515.1) | -
ISC [2Fe-2S] Synthesis II | FADH2 + 2 Fe2+ + 2 IscS with bound sulfur + IscU with bound [2Fe-2S] cluster -> FAD + 6 H+ + 2 IscS sulfur acceptor protein + IscU with two bound [2Fe-2S] clusters | cytosol | - | (WP_091676537.1 and WP_091676542.1) or (WP_091676537.1 and WP_091681515.1) | -
ISC [4Fe-4S] Reduction | FADH2 + 2 H+ + IscU with two bound [2Fe-2S] clusters -> FAD + IscU with bound [4Fe-4S] cluster | cytosol | - | (WP_091676537.1 and WP_091676542.1) or (WP_091676537.1 and WP_091681515.1) | -
ISC [4Fe-4S] Transfer | 4 H+ + IscU with bound [4Fe-4S] cluster -> [4Fe-4S] iron-sulfur cluster + IscU scaffold protein | cytosol | - | (WP_091676537.1 and WP_091676542.1) or (WP_091676537.1 and WP_091681515.1) | -
Lipoate synthase | [4Fe-4S] iron-sulfur cluster + 2 S-Adenosyl-L-methionine + H+ + NAD+ + Octanoate (protein bound) -> [2Fe-2S] iron-sulfur cluster + 2 5'-Deoxyadenosine + 2 Fe2+ + Lipoate (protein bound) + 2 L-Methionine + NADH | cytosol | - | WP_091680546.1 | -
Biotin synthase | [2Fe-2S] iron-sulfur cluster + S-Adenosyl-L-methionine + Dethiobiotin -> [2Fe-1S] desulfurated iron-sulfur cluster + Biotin + 5'-Deoxyadenosine + H+ + L-Methionine | cytosol | - | WP_091682006.1 | -
SUF [2Fe-2S] regeneration | [2Fe-1S] desulfurated iron-sulfur cluster + ATP + H2O + SufBCD scaffold complex + SufSE with bound sulfur -> ADP + 5 H+ + Phosphate + SufBCD with bound [2Fe-2S] cluster + SufSE sulfur acceptor complex | cytosol | - | WP_091676112.1 and WP_091676441.1 and WP_091676445.1 and WP_091679864.1 and WP_091681512.1 | -
SUF [2Fe-2S] Transfer | 4 H+ + SufBCD with bound [2Fe-2S] cluster -> [2Fe-2S] iron-sulfur cluster + SufBCD scaffold complex | cytosol | - | (WP_091676441.1 and WP_091676445.1 and WP_091680484.1 and WP_091681512.1) or (WP_091676445.1 and WP_091680484.1 and WP_091681507.1 and WP_091681512.1) | -
SUF Cysteine desulfuration | L-Cysteine + SufSE sulfur acceptor complex -> L-Alanine + SufSE with bound sulfur | cytosol | - | WP_091676112.1 and WP_091679864.1 | -
ISC [2Fe-2S] Transfer | 4 H+ + IscU with bound [2Fe-2S] cluster -> [2Fe-2S] iron-sulfur cluster + IscU scaffold protein | cytosol | - | (WP_091676537.1 and WP_091676542.1) or (WP_091676537.1 and WP_091681515.1) | -
Molybdopterin adenylyltransferase | ATP + H+ + Molybdopterin -> Adenylated molybdopterin + Diphosphate | cytosol | 2.7.7.75 | WP_091679491.1 | -
Bis-molybdenum cofactor synthase | Molybdenum cofactor + Adenylated molybdopterin -> AMP + Bis-molybdenum cofactor + Cu2+ | cytosol | - | WP_091677980.1 or WP_091677990.1 or WP_091680497.1 | -
Bis-molybdopterin guanine dinucleotide synthase (single GDP) | Bis-molybdenum cofactor + GTP + H+ -> Bis-molybdopterin mono-guanine dinucleotide + Diphosphate | cytosol | - | WP_091680381.1 or WP_091680383.1 or (WP_091677985.1 and WP_091680383.1) | -
Bis-molybdopterin guanine dinucleotide synthase | Bis-molybdopterin mono-guanine dinucleotide + GTP + H+ -> Bis-molybdopterin guanine dinucleotide + Diphosphate | cytosol | - | WP_091680381.1 or WP_091680383.1 or (WP_091677985.1 and WP_091680383.1) | -
Molybdenum cofactor synthase | 2 H+ + Molybdate + Adenylated molybdopterin -> AMP + Cu2+ + H2O + Molybdenum cofactor | cytosol | - | WP_091677980.1 or WP_091677990.1 or WP_091680497.1 | -
3,4-Dihydroxy-2-butanone-4-phosphate synthase | D-Ribulose 5-phosphate -> 3,4-dihydroxy-2-butanone 4-phosphate + Formate + H+ | cytosol | 4.1.99.12 | WP_091678610.1 | -
Riboflavin synthase | 4-(1-D-Ribitylamino)-5-aminouracil + 3,4-dihydroxy-2-butanone 4-phosphate -> 6,7-Dimethyl-8-(1-D-ribityl)lumazine + 2 H2O + Phosphate | cytosol | 2.5.1.78 | WP_091676664.1 and WP_091680461.1 | -
Riboflavin synthase | 2 6,7-Dimethyl-8-(1-D-ribityl)lumazine -> 4-(1-D-Ribitylamino)-5-aminouracil + Riboflavin | cytosol | 2.5.1.9 | WP_091676664.1 or WP_091680461.1 or (WP_091676664.1 and WP_091680461.1) | -
Riboflavin kinase | ATP + Riboflavin -> ADP + FMN + H+ | cytosol | 2.7.1.26 | WP_091680372.1 | -
FMN adenylyltransferase | ATP + FMN + H+ -> FAD + Diphosphate | cytosol | 2.7.7.2 | WP_091680372.1 | -
FMN reductase | FMN + H+ + NADH -> Reduced FMN + NAD+ | cytosol | 1.5.1.42 | WP_091684597.1 | -
Erythrose 4-phosphate dehydrogenase | D-Erythrose 4-phosphate + H2O + NAD+ <-> 4-Phospho-D-erythronate + 2 H+ + NADH | cytosol | 1.2.1.72 | WP_091679997.1 | -
Erythronate 4-phosphate (4per) dehydrogenase | 4-Phospho-D-erythronate + NAD+ <-> H+ + NADH + 2-Oxo-3-hydroxy-4-phosphobutanoate | cytosol | 1.1.1.290 | - | -
GDP diphosphokinase | ATP + GDP -> AMP + H+ + Guanosine 3',5'-bis(diphosphate) | cytosol | 2.7.6.5 | WP_091684559.1 | -
Guanosine-3',5'-bis(diphosphate) 3'-diphosphatase | H2O + Guanosine 3',5'-bis(diphosphate) -> GDP + Diphosphate | cytosol | 3.1.7.2 | WP_091684559.1 | -
Glutathione hydralase (periplasmic) | Reduced glutathione + H2O -> Cys-Gly + L-Glutamate | periplasm | 3.4.19, 3.4.19.13 | WP_091676941.1 | -
GTP cyclohydrolase I | GTP + H2O -> 2-Amino-4-hydroxy-6-(erythro-1,2,3-trihydroxypropyl)dihydropteridine triphosphate + Formate + H+ | cytosol | 3.5.4.16 | WP_091680521.1 or WP_091681082.1 or WP_091685627.1 | -
Dihydroneopterin triphosphate pyrophosphatase | 2-Amino-4-hydroxy-6-(erythro-1,2,3-trihydroxypropyl)dihydropteridine triphosphate + H2O -> Dihydroneopterin monophosphate + H+ + Diphosphate | cytosol | 3.6.1.67 | WP_091677545.1 or WP_091680404.1 or WP_091681078.1 or WP_091681740.1 | -
Dihydroneopterin monophosphate dephosphorylase | Dihydroneopterin monophosphate + H2O -> Dihydroneopterin + Phosphate | cytosol | 3.6.1.- | WP_091677545.1 or WP_091680404.1 or WP_091681740.1 or WP_091686762.1 | -
Dihydroneopterin aldolase reversible | Dihydroneopterin <-> 6-hydroxymethyl dihydropterin + Glycolaldehyde | cytosol | 4.1.2.25 | WP_091677281.1 | -
6-hydroxymethyl-dihydropterin pyrophosphokinase | 6-hydroxymethyl dihydropterin + ATP -> 6-hydroxymethyl-dihydropterin pyrophosphate + AMP + H+ | cytosol | 2.7.6.3 | WP_091675859.1 | -
GTP cyclohydrolase II (25drapp) | GTP + 3 H2O -> 2,5-Diamino-6-(ribosylamino)-4-(3H)-pyrimidinone 5'-phosphate + Formate + 2 H+ + Diphosphate | cytosol | 3.5.4.25 | WP_091678610.1 | -
Diaminohydroxyphosphoribosylaminopryrimidine deaminase (25drapp) | 2,5-Diamino-6-(ribosylamino)-4-(3H)-pyrimidinone 5'-phosphate + H+ + H2O -> 5-Amino-6-(5'-phosphoribosylamino)uracil + Ammonium | cytosol | 3.5.4.26 | WP_091676662.1 | -
5-amino-6-(5-phosphoribosylamino)uracil reductase | 5-Amino-6-(5'-phosphoribosylamino)uracil + H+ + NADPH -> 5-Amino-6-(5'-phosphoribitylamino)uracil + NADP+ | cytosol | 1.1.1.193 | WP_091676662.1 | -
Pyrimidine phosphatase | 5-Amino-6-(5'-phosphoribitylamino)uracil + H2O -> 4-(1-D-Ribitylamino)-5-aminouracil + Phosphate | cytosol | 3.1.3.- | - | -
GTP diphosphokinase | ATP + GTP -> AMP + Guanosine 3'-diphosphate 5'-triphosphate + H+ | cytosol | 2.7.6.5 | WP_091684559.1 | -
Guanosine 3'-diphosphate 5'-triphosphate 3'-diphosphatase | Guanosine 3'-diphosphate 5'-triphosphate + H2O -> GTP + Diphosphate | cytosol | 3.1.7.2 | WP_091684559.1 | -
Hydroxymethylpyrimidine kinase (ATP) | 4-Amino-5-hydroxymethyl-2-methylpyrimidine + ATP -> 4-Amino-2-methyl-5-phosphomethylpyrimidine + ADP + H+ | cytosol | 2.7.1.49 | WP_091685033.1 | -
Isochorismate synthase | Chorismate <-> Isochorismate | cytosol | 5.4.4.2 | - | -
Isochorismatase | H2O + Isochorismate -> 2,3-Dihydro-2,3-dihydroxybenzoate + Pyruvate | cytosol | 3.3.2.1 | - | -
2,3-dihydro-2,3-dihydroxybenzoate dehydrogenase | 2,3-Dihydro-2,3-dihydroxybenzoate + NAD+ <-> 2,3-Dihydroxybenzoate + H+ + NADH | cytosol | 1.3.1.28 | WP_091678451.1 | -
2,3-dihydroxybenzoate adenylate synthase | 2,3-Dihydroxybenzoate + ATP + H+ -> (2,3-Dihydroxybenzoyl)adenylate + Diphosphate | cytosol | 2.7.7.58 | - | -
Enterochelin synthase | 3 (2,3-Dihydroxybenzoyl)adenylate + 3 L-seryl-AMP -> 6 AMP + Enterochelin + 9 H+ | cytosol | - | WP_091686584.1 | -
Lipoyl(octanoyl) transferase | H+ + Octanoyl-ACP (n-C8:0ACP) -> Acyl carrier protein + Octanoate (protein bound) | cytosol | - | WP_091680245.1 | -
3-methyl-2-oxobutanoate hydroxymethyltransferase | 3-Methyl-2-oxobutanoate + H2O + 5,10-Methylenetetrahydrofolate -> 2-Dehydropantoate + 5,6,7,8-Tetrahydrofolate | cytosol | 2.1.2.11 | WP_091682943.1 | -
2-dehydropantoate 2-reductase | 2-Dehydropantoate + H+ + NADPH -> NADP+ + (R)-Pantoate | cytosol | 1.1.1.169 | - | -
NAD diphosphatase | H2O + NAD+ -> AMP + 2 H+ + NMN | cytosol | 3.6.1.9 | WP_091676251.1 or WP_091680010.1 | -
Nicotinamide-nucleotide adenylyltransferase | ATP + H+ + NMN -> NAD+ + Diphosphate | cytosol | 2.7.7.18 | WP_091682074.1 or WP_091685560.1 | -
NAD kinase | ATP + NAD+ -> ADP + H+ + NADP+ | cytosol | 2.7.1.23 | WP_091680947.1 | -
NAD synthase (nh3) | ATP + Deamino-NAD+ + Ammonium -> AMP + H+ + NAD+ + Diphosphate | cytosol | 6.3.1.5 | WP_091682037.1 | -
Nmn hydrolysis | H2O + NMN -> Phosphate + N Ribosylnicotinamide C11H15N2O5 | extracellular space | 3.1.3.5 | WP_091682175.1 | -
Naphthoate synthase | O-Succinylbenzoyl-CoA -> CoA + 1,4-Dihydroxy-2-naphthoate | cytosol | 4.1.3.36 | WP_091685391.1 | -
Pyridoxal kinase | ATP + Pyridoxal -> ADP + H+ + Pyridoxal 5'-phosphate | cytosol | 2.7.1.35 | - | -
Ribosylnicotinamide kinase | ATP + N Ribosylnicotinamide C11H15N2O5 -> ADP + H+ + NMN | cytosol | 2.7.1.22 | WP_091678245.1 | -
(L-seryl)adenylate synthase | ATP + H+ + L-Serine <-> Diphosphate + L-seryl-AMP | cytosol | - | WP_091676752.1 or WP_091685875.1 | -

Subsystem: Cofactor and Prosthetic Group Biosynthesis